A KEGG organism pathway
Organism: Halanaerobium hydrogeniformans (Prokaryotes > Bacteria > Clostridia > Halanaerobium)
The steps and any description are KEGG's general ones. This genome's genes are matched to them by orthology.

## Reactions
* L-Selenocysteine => L-Alanine + Hydrogen selenide. L-Selenocysteine + Reduced acceptor <=> Hydrogen selenide + L-Alanine + Acceptor (R03599, EC 4.4.1.16). Catalysed by cysteine desulfurase / selenocysteine lyase: Halsa_2062.
* L-Selenocystathionine => Selenohomocysteine. L-Selenocystathionine + H2O <=> Selenohomocysteine + Ammonia + Pyruvate (R04941, EC 4.4.1.13). Catalysed by cysteine-S-conjugate beta-lyase: Halsa_1307.
* Selenohomocysteine => L-Selenomethionine. Selenohomocysteine + 5-Methyltetrahydropteroyltri-L-glutamate <=> L-Selenomethionine + Tetrahydropteroyltri-L-glutamate (R09365, EC 2.1.1.13). Catalysed by 5-methyltetrahydrofolate--homocysteine methyltransferase: Halsa_1709.
* L-Selenomethionine => Selenomethionyl-tRNA(Met). ATP + L-Selenomethionine + tRNA(Met) <=> AMP + Diphosphate + Selenomethionyl-tRNA(Met) (R04773, EC 6.1.1.10). Catalysed by methionyl-tRNA synthetase: Halsa_0348.
* Selenite => Hydrogen selenide. Hydrogen selenide + 3 NADP+ + 3 H2O <=> Selenite + 3 NADPH + 5 H+ (R03596, EC 1.8.1.9). Catalysed by thioredoxin reductase (NADPH): Halsa_0340.
* Methylselenic acid => Methaneselenol. 2 NADPH + 2 H+ + Methylselenic acid <=> 2 NADP+ + 2 H2O + Methaneselenol (R09372, EC 1.8.1.9). Catalysed by thioredoxin reductase (NADPH): Halsa_0340.

This pathway is Selenocompound metabolism - Halanaerobium hydrogeniformans.
KEGG pathway has00450
Class: Metabolism > Metabolism of other amino acids
